EMBL GEMs Lactobacillus manihotivorans DSM 13343 JCM 12514: Glycolysis / Gluconeogenesis
Organism: Lactobacillus manihotivorans DSM 13343 JCM 12514
18 reactions and 29 genes.
The model file names no subsystems; reactions are grouped by the subsystem or pathway that their identifiers have in BiGG, VMH, KEGG or MetaCyc, so a group may be only a fragment of its pathway.

1. Alcohol dehydrogenase (ethanol, NADP), EC 1.1.1.1, 1.1.1.184, 1.1.1.2
   Ethanol + NADP+ <-> Acetaldehyde + H+ + NADPH  (cytosol)
   Genes: WP_054718224.1

2. Enolase, EC 4.2.1.11
   D-Glycerate 2-phosphate <-> H2O + Phosphoenolpyruvate  (cytosol)
   Genes: WP_054715364.1

3. Pyruvate kinase, EC 2.7.1.40
   ADP + H+ + Phosphoenolpyruvate -> ATP + Pyruvate  (cytosol)
   Genes: WP_056964016.1 or WP_056964148.1

4. L-lactate dehydrogenase, EC 1.1.1.27
   L-Lactate + NAD+ <-> H+ + NADH + Pyruvate  (cytosol)
   Genes: WP_054716236.1 or WP_056962195.1

5. Phosphoglycerate mutase, EC 5.4.2.12
   D-Glycerate 2-phosphate <-> 3-Phospho-D-glycerate  (cytosol)
   Genes: WP_054717482.1 or WP_056962491.1 or WP_056963128.1 or WP_082611656.1

6. Phosphoglycerate kinase, EC 2.7.2.3
   3-Phospho-D-glycerate + ATP <-> 3-Phospho-D-glyceroyl phosphate + ADP  (cytosol)
   Genes: WP_056964827.1

7. Glyceraldehyde-3-phosphate dehydrogenase, EC 1.2.1.59
   Glyceraldehyde 3-phosphate + NAD+ + Phosphate <-> 3-Phospho-D-glyceroyl phosphate + H+ + NADH  (cytosol)
   Genes: WP_056964825.1

8. Fructose-bisphosphate aldolase, EC 4.1.2.13
   D-Fructose 1,6-bisphosphate <-> Dihydroxyacetone phosphate + Glyceraldehyde 3-phosphate  (cytosol)
   Genes: WP_054717849.1 or WP_056964435.1

9. Triose-phosphate isomerase, EC 5.3.1.1
   Dihydroxyacetone phosphate <-> Glyceraldehyde 3-phosphate  (cytosol)
   Genes: WP_056964433.1 or WP_056964829.1

10. Glucose-6-phosphate phosphatase, EC 3.1.3.9
   D-Glucose 6-phosphate + H2O -> D-Glucose + Phosphate  (cytosol)
   Genes: WP_054714549.1 or WP_054715485.1 or WP_056962644.1

11. Hexokinase (D-glucose:ATP), EC 2.7.1.2
   ATP + D-Glucose -> ADP + D-Glucose 6-phosphate + H+  (cytosol)
   Genes: WP_056962319.1 or WP_056964270.1

12. Glucose-6-phosphate isomerase, EC 5.3.1.9
   D-Glucose 6-phosphate <-> D-Fructose 6-phosphate  (cytosol)
   Genes: WP_056964073.1

13. Phosphofructokinase, EC 2.7.1.11
   ATP + D-Fructose 6-phosphate -> ADP + D-Fructose 1,6-bisphosphate + H+  (cytosol)
   Genes: WP_056964018.1

14. 1,4-alpha-glucan branching enzyme (glycogen -> bglycogen), EC 2.4.1.18
   Glycogen -> Branching glycogen  (cytosol)
   Genes: WP_056962591.1

15. Glycogen debranching enzyme (bglycogen -> glycogen), EC 2.4.1.18
   Branching glycogen -> Glycogen  (cytosol)

16. Glycogen phosphorylase
   Glycogen + Phosphate -> D-Glucose 1-phosphate  (cytosol)
   Genes: WP_056962591.1 or WP_056962597.1

17. Glucose-1-phosphate adenylyltransferase, EC 2.7.7.27
   ATP + D-Glucose 1-phosphate + H+ -> ADPglucose + Diphosphate  (cytosol)
   Genes: WP_056962593.1 or WP_056962595.1 or WP_056964840.1

18. Glycogen synthase (ADPGlc), EC 2.4.1.21
   ADPglucose -> ADP + Glycogen + H+  (cytosol)
   Genes: WP_054718643.1